# Citrate cycle (TCA cycle) - Paenarthrobacter ureafaciens
KEGG pathway pue00020
Organism: Paenarthrobacter ureafaciens (Prokaryotes > Bacteria > Actinomycetota > Paenarthrobacter)
Genes are placed on KEGG's reference pathway by orthology. The organism may not use every step.
Class: Metabolism > Carbohydrate metabolism

The citrate cycle (TCA cycle, Krebs cycle) is an important aerobic pathway for the final steps of the oxidation of carbohydrates and fatty acids. The cycle starts with acetyl-CoA, the activated form of acetate, derived from glycolysis and pyruvate oxidation for carbohydrates and from beta oxidation of fatty acids. The two-carbon acetyl group in acetyl-CoA is transferred to the four-carbon compound of oxaloacetate to form the six-carbon compound of citrate. In a series of reactions two carbons in citrate are oxidized to CO2 and the reaction pathway supplies NADH for use in the oxidative phosphorylation and other metabolic processes. The pathway also supplies important precursor metabolites including 2-oxoglutarate. At the end of the cycle the remaining four-carbon part is transformed back to oxaloacetate. According to the genome sequence data, many organisms seem to lack genes for the full cycle, but contain genes for specific segments.

Citrate cycle (TCA cycle, Krebs cycle) (module M00009, complete in this genome)
Step 1: Acetyl-CoA + Oxaloacetate <=> Citrate. Citrate + CoA <=> Acetyl-CoA + H2O + Oxaloacetate (R00351, EC 2.3.3.1, 2.3.3.5). Catalysed by citrate synthase: FV140_15325; 2-methylcitrate synthase: FV140_08085.
Step 2: Citrate <=> Isocitrate. Citrate <=> cis-Aconitate + H2O (R01325, EC 4.2.1.3). Catalysed by aconitate hydratase A / 2-methylisocitrate dehydratase: acnA (FV140_08790). Then: Isocitrate <=> cis-Aconitate + H2O (R01900, EC 4.2.1.3). Catalysed by aconitate hydratase A / 2-methylisocitrate dehydratase: acnA. Alternatively: Citrate <=> Isocitrate (R01324, EC 4.2.1.3). Catalysed by aconitate hydratase A / 2-methylisocitrate dehydratase: acnA.
Step 3: Isocitrate => 2-Oxoglutarate. Isocitrate + NADP+ <=> Oxalosuccinate + NADPH + H+ (R01899, EC 1.1.1.42). Catalysed by isocitrate dehydrogenase: FV140_06075. Then: Oxalosuccinate <=> 2-Oxoglutarate + CO2 (R00268, EC 1.1.1.42). Catalysed by isocitrate dehydrogenase: FV140_06075. Alternatively: Isocitrate + NADP+ <=> 2-Oxoglutarate + CO2 + NADPH + H+ (R00267, EC 1.1.1.42). Catalysed by isocitrate dehydrogenase: FV140_06075.
Step 4: 2-Oxoglutarate + Enzyme N6-(lipoyl)lysine => [Dihydrolipoyllysine-residue succinyltransferase] S-succinyldihydrolipoyllysine. 2-Oxoglutarate + Thiamin diphosphate <=> 3-Carboxy-1-hydroxypropyl-ThPP + CO2 (R00621, EC 1.2.4.2). Catalysed by multifunctional 2-oxoglutarate metabolism enzyme: FV140_14420. Then: 3-Carboxy-1-hydroxypropyl-ThPP + Enzyme N6-(lipoyl)lysine <=> [Dihydrolipoyllysine-residue succinyltransferase] S-succinyldihydrolipoyllysine + Thiamin diphosphate (R03316, EC 1.2.4.2). Catalysed by multifunctional 2-oxoglutarate metabolism enzyme: FV140_14420. Alternatively: 2-Oxoglutarate + Enzyme N6-(lipoyl)lysine <=> [Dihydrolipoyllysine-residue succinyltransferase] S-succinyldihydrolipoyllysine + CO2 (R01700, EC 1.2.4.2). Catalysed by multifunctional 2-oxoglutarate metabolism enzyme: FV140_14420.
Step 5: [Dihydrolipoyllysine-residue succinyltransferase] S-succinyldihydrolipoyllysine <=> Succinyl-CoA + Enzyme N6-(dihydrolipoyl)lysine. Succinyl-CoA + Enzyme N6-(dihydrolipoyl)lysine <=> CoA + [Dihydrolipoyllysine-residue succinyltransferase] S-succinyldihydrolipoyllysine (R02570, EC 2.3.1.61). Catalysed by multifunctional 2-oxoglutarate metabolism enzyme: FV140_14420.
Step 6: Enzyme N6-(dihydrolipoyl)lysine <=> Enzyme N6-(lipoyl)lysine. Enzyme N6-(dihydrolipoyl)lysine + NAD+ <=> Enzyme N6-(lipoyl)lysine + NADH + H+ (R07618, EC 1.8.1.4). Catalysed by dihydrolipoyl dehydrogenase: lpdA (FV140_01550), lpdA (FV140_08630).
Step 7: Succinyl-CoA <=> Succinate. ATP + Succinate + CoA <=> ADP + Orthophosphate + Succinyl-CoA (R00405, EC 6.2.1.5). Catalysed by succinyl-CoA synthetase alpha subunit: sucD (FV140_05375); succinyl-CoA synthetase beta subunit: sucC (FV140_05370).
Step 8: Succinate <=> Fumarate. Quinone + Succinate <=> Hydroquinone + Fumarate (R02164, EC 1.3.5.1). Catalysed by succinate dehydrogenase flavoprotein subunit: FV140_06250, FV140_09560; succinate dehydrogenase iron-sulfur subunit: FV140_06245; succinate dehydrogenase cytochrome b subunit: sdhC (FV140_06260); succinate dehydrogenase membrane anchor subunit: FV140_06255.
Step 9: Fumarate <=> (S)-Malate. (S)-Malate <=> Fumarate + H2O (R01082, EC 4.2.1.2). Catalysed by fumarate hydratase, class II: FV140_06505.
Step 10: (S)-Malate => Oxaloacetate. (S)-Malate + Quinone <=> Oxaloacetate + Hydroquinone (R00361, EC 1.1.5.4). Catalysed by malate dehydrogenase (quinone): FV140_13900.

Pyruvate oxidation, pyruvate => acetyl-CoA (module M00307, complete in this genome)
Step 1: Pyruvate + Thiamin diphosphate => 2-(alpha-Hydroxyethyl)thiamine diphosphate. Pyruvate + Thiamin diphosphate <=> 2-(alpha-Hydroxyethyl)thiamine diphosphate + CO2 (R00014, EC 1.2.4.1). Catalysed by pyruvate dehydrogenase E1 component: FV140_09235, FV140_09995, aceE (FV140_12260), aceE (FV140_17975).
Step 2: 2-(alpha-Hydroxyethyl)thiamine diphosphate + Enzyme N6-(lipoyl)lysine <=> [Dihydrolipoyllysine-residue acetyltransferase] S-acetyldihydrolipoyllysine + Thiamin diphosphate (R03270, EC 1.2.4.1). Catalysed by pyruvate dehydrogenase E1 component: FV140_09235, FV140_09995, aceE.
Step 3: [Dihydrolipoyllysine-residue acetyltransferase] S-acetyldihydrolipoyllysine <=> Acetyl-CoA + Enzyme N6-(dihydrolipoyl)lysine. Acetyl-CoA + Enzyme N6-(dihydrolipoyl)lysine <=> CoA + [Dihydrolipoyllysine-residue acetyltransferase] S-acetyldihydrolipoyllysine (R02569, EC 2.3.1.12). Catalysed by pyruvate dehydrogenase E2 component (dihydrolipoyllysine-residue acetyltransferase): sucB (FV140_08625), FV140_09755.
  Alternative to steps 1-3: Pyruvate => Acetyl-CoA. Pyruvate + CoA + NAD+ <=> Acetyl-CoA + CO2 + NADH + H+ (R00209, EC 1.2.1.104). Catalysed by pyruvate dehydrogenase E1 component: FV140_09235, FV140_09995, aceE; dihydrolipoyl dehydrogenase: lpdA; pyruvate dehydrogenase E2 component (dihydrolipoyllysine-residue acetyltransferase): sucB, FV140_09755.
Step 4: Enzyme N6-(dihydrolipoyl)lysine <=> Enzyme N6-(lipoyl)lysine. Reaction R07618 (lpdA), as in step 6 of module M00009.

Further reactions
  Oxaloacetate => Phosphoenolpyruvate. GTP + Oxaloacetate <=> GDP + Phosphoenolpyruvate + CO2 (R00431, EC 4.1.1.32). Catalysed by phosphoenolpyruvate carboxykinase (GTP): FV140_03880.
  Oxaloacetate => Phosphoenolpyruvate. ITP + Oxaloacetate <=> IDP + Phosphoenolpyruvate + CO2 (R00726, EC 4.1.1.32). Catalysed by phosphoenolpyruvate carboxykinase (GTP): FV140_03880.
  Pyruvate => Oxaloacetate. ATP + Pyruvate + HCO3- <=> ADP + Orthophosphate + Oxaloacetate (R00344, EC 6.4.1.1). Catalysed by pyruvate carboxylase: FV140_08315.

Modules complete in this genome
  Citrate cycle, first carbon oxidation, oxaloacetate => 2-oxoglutarate (M00010)
  Citrate cycle, second carbon oxidation, 2-oxoglutarate => oxaloacetate (M00011)
  Gluconeogenesis, oxaloacetate => fructose-6P (M00003)
  Citrate cycle (TCA cycle, Krebs cycle) (M00009)
  Pyruvate oxidation, pyruvate => acetyl-CoA (M00307)
  Methylcitrate cycle (M00982)
